EMBL GEMs Kordiimonas gwangyangensis DSM 19435 JCM 12864: NAD Metabolism
Organism: Kordiimonas gwangyangensis DSM 19435 JCM 12864
4 reactions and 4 genes.
The model file names no subsystems; reactions are grouped by the subsystem or pathway that their identifiers have in BiGG, VMH, KEGG or MetaCyc, so a group may be only a fragment of its pathway.

1. Nicotinate-mononucleotide adenylyltransferase, EC 6.3.5.1
   ATP + Deamino-NAD+ + L-Glutamine + H2O -> AMP + L-Glutamate + H+ + Nicotinamide adenine dinucleotide + Diphosphate  (cytosol)
   Genes: WP_020398812.1

2. Nicotinamide ribonucleotide phosphohydrolase, EC 3.1.3.5
   H2O + NMN -> Phosphate + N Ribosylnicotinamide C11H15N2O5  (cytosol)
   Genes: WP_020401146.1

3. Purine nucleoside phosphorylase, EC 2.4.2.1
   Phosphate + N Ribosylnicotinamide C11H15N2O5 <-> H+ + Nicotinamide + Alpha-D-Ribose 1-phosphate  (cytosol)
   Genes: WP_020400810.1

4. NMN synthetase, EC 2.4.2.12
   H+ + Nicotinamide + 5-Phospho-alpha-D-ribose 1-diphosphate -> NMN + Diphosphate  (cytosol)
   Genes: WP_020397898.1

Genes: WP_020398812.1, WP_020401146.1, WP_020397898.1, WP_020400810.1